Gut microbiome atlas model msp_0296: Butanoate metabolism
Organism: unclassified Roseburia (metagenomic species pangenome msp_0296)
8 reactions.
The model file names no subsystems; reactions are grouped by the subsystem or pathway that their identifiers have in BiGG, VMH, KEGG or MetaCyc, so a group may be only a fragment of its pathway.

1. Butanoyl-CoA:orthophosphate butanoyltransferase, EC 2.3.1.19
   Phosphate + H+ + Butyryl-CoA <=> CoA + Butanoylphosphate  (cytosol)

2. 4-Hydroxybutanoate:NAD+ oxidoreductase, EC 1.1.1.61
   NADH + H+ + 4-Oxobutanoate => NAD + 4-Hydroxybutanoate  (cytosol)

3. acetyl-CoA: 4-hydroxybutanoate CoA transferase, EC 2.8.3.-
   Acetyl-CoA + 4-Hydroxybutanoate <=> Acetate + 4-Hydroxybutyryl-CoA  (cytosol)

4. 4-hydroxybutyryl-CoA dehydratase, EC 4.2.1.120
   4-Hydroxybutyryl-CoA <=> H2O + 3-Butenoyl-CoA  (cytosol)

5. Vinylacetyl-CoA delta3-delta2-isomerase, EC 5.3.3.3
   3-Butenoyl-CoA <=> Crotonyl-CoA  (cytosol)

6. (R,R)-Butane-2,3-diol:NAD+ oxidoreductase, EC 1.1.1.4
   NAD + BDOH <=> NADH + H+ + ACTN  (cytosol)

7. (S,S)-Butane-2,3-diol:NAD+ oxidoreductase, EC 1.1.1.76
   NADH + H+ + ACTN => NAD + (S,S)-2,3-Butanediol  (cytosol)

8. 3-Butyn-1-al:NAD+ oxidoreductase, EC 1.2.1.3
   H2O + NAD + 3-Butyn-1-al => NADH + 2 H+ + 3-Butynoate  (cytosol)